Organism: Aurantimicrobium minutum KNC, genome GCF_002355535.1 (Actinomycetota); 1 of 2 orthologous groups of one pathway present.

- AsnB, Asparagine synthetase B (glutamine-hydrolyzing) (COG0367; EC 6.3.5.4): AUMI_RS03720 (WP_096381453.1, 621 aa)
Not found in this genome: AsnA (COG2502)

Pathway or system: Asparagine biosynthesis.
